Type VII secretion system in Mesoflavibacter profundi YC1039

Genome GCF_014764305.1 (Bacteroidota); 1 of 11 orthologous groups present.

- EccA, AAA family ATPase, includes type VII secretion system ATPase EccA (COG1223): IFB02_RS13160 (WP_106688831.1, 652 aa)
Not found in this genome: EccB (COG6049), EccC (COG6062), EccE (COG6050), EspE (COG6052), EspF (COG6053), EspG (COG6054), EspH (COG6055), EspJ (COG6056), EspK (COG6057), EssA (COG6051)
